Siroheme biosynthesis in Desulfotomaculum copahuensis

Class: Porphyrin-containing compound metabolism. Proteins placed by automatic annotation (unreviewed entries).

Sub-pathway: sirohydrochlorin from precorrin-2
Step 1 of 1: precorrin-2 dehydrogenase (EC 1.3.1.76). Genes: A6M21_06275 (A0A1B7LH32)
  precorrin-2 + NAD(+) = sirohydrochlorin + NADH + 2 H(+) [RHEA:15613]
